MapMan bin: RNA biosynthesis > RNA polymerase II-dependent transcription > transcription initiation > SNAP snRNA transcription factor complex > component SNAPC3/SRD2
Species: Helianthus annuus
Database: MapMan bin assignment (PLAZA 5.0)
Identifier: 15.3.3.7.2
Parent bin: RNA biosynthesis > RNA polymerase II-dependent transcription > transcription initiation > SNAP snRNA transcription factor complex

Genes assigned to this bin (1):
- HanXRQChr15g0489541
